Organism: Altererythrobacter lutimaris. Proteins placed by automatic annotation (unreviewed entries).

Member: enoyl-[acyl-carrier-protein] reductase (NADH) (EC 1.3.1.9). Genes: fabI (HUO12_11110, A0A850HCG5)
  a 2,3-saturated acyl-[ACP] + NAD(+) = a (2E)-enoyl-[ACP] + NADH + H(+) [RHEA:10240]
Member: beta-ketoacyl-[acyl-carrier-protein] synthase III (EC 2.3.1.180). Genes: fabH (HUO12_05005, A0A850HAI7)
  malonyl-[ACP] + acetyl-CoA + H(+) = 3-oxobutanoyl-[ACP] + CO2 + CoA [RHEA:12080]
Member: 3-hydroxyacyl-[acyl-carrier-protein] dehydratase (EC 4.2.1.59). Genes: fabA (HUO12_03380, A0A850H420)
  a (3R)-hydroxyacyl-[ACP] = a (2E)-enoyl-[ACP] + H2O [RHEA:13097]
Member: 3-oxoacyl-[acyl-carrier-protein] reductase (EC 1.1.1.100). Genes: fabG (HUO12_02890, A0A850H3V0)
  a (3R)-hydroxyacyl-[ACP] + NADP(+) = a 3-oxoacyl-[ACP] + NADPH + H(+) [RHEA:17397]
Member: beta-ketoacyl-[acyl-carrier-protein] synthase I (EC 2.3.1.41); beta-ketoacyl-[acyl-carrier-protein] synthase II (EC 2.3.1.179). Genes: fabF (HUO12_05645, A0A850HA75)
  a fatty acyl-[ACP] + malonyl-[ACP] + H(+) = a 3-oxoacyl-[ACP] + holo-[ACP] + CO2 [RHEA:22836]
  (9Z)-hexadecenoyl-[ACP] + malonyl-[ACP] + H(+) = 3-oxo-(11Z)-octadecenoyl-[ACP] + holo-[ACP] + CO2 [RHEA:55040]
Other members. Genes: HUO12_06030 (A0A850H984), acpP (HUO12_05650, A0A850HBJ7)

Pathway: fatty acid biosynthesis (lipid metabolism) in Altererythrobacter lutimaris.
